Nicotinate and nicotinamide metabolism - Primulina tabacum
KEGG pathway ptab00760
Organism: Primulina tabacum (Eukaryotes > Plants > Eudicots > African violet family)
Derived from the reference map by orthology, which does not show that the pathway is active here.
Only part of this genome's gene assignments is listed here.
Class: Metabolism > Metabolism of cofactors and vitamins

## Reactions
Quinolinate => Nicotinate D-ribonucleotide. Nicotinate D-ribonucleotide + Diphosphate + CO2 <=> Quinolinate + 5-Phospho-alpha-D-ribose 1-diphosphate (R03348, EC 2.4.2.19). Catalysed by nicotinate-nucleotide pyrophosphorylase (carboxylating): 142555381.
Deamino-NAD+ => NAD+. ATP + Deamino-NAD+ + L-Glutamine + H2O <=> AMP + Diphosphate + NAD+ + L-Glutamate (R00257, EC 6.3.5.1). Catalysed by NAD+ synthase (glutamine-hydrolysing): 142524437.
Nicotinate D-ribonucleotide => Nicotinate D-ribonucleoside. Nicotinate D-ribonucleotide + H2O <=> Nicotinate D-ribonucleoside + Orthophosphate (R03346, EC 3.1.3.-). Catalysed by pyrimidine and pyridine-specific 5'-nucleotidase: 142533515.
Nicotinate D-ribonucleoside => Nicotinate. Nicotinate D-ribonucleoside + H2O <=> Nicotinate + D-Ribose (R10046, EC 3.2.2.3). Catalysed by uridine nucleosidase: 142546276.
Nicotinamide => Nicotinate. Nicotinamide + H2O <=> Nicotinate + Ammonia (R01268, EC 3.5.1.19). Catalysed by nicotinamidase: 142531082.
Nicotinamide D-ribonucleotide => Nicotinamide-beta-riboside. Nicotinamide D-ribonucleotide + H2O <=> Nicotinamide-beta-riboside + Orthophosphate (R02323, EC 3.1.3.-). Catalysed by pyrimidine and pyridine-specific 5'-nucleotidase: 142533515.
Nicotinamide-beta-riboside => Nicotinamide. Nicotinamide-beta-riboside + H2O <=> Nicotinamide + D-Ribose (R01273, EC 3.2.2.3). Catalysed by uridine nucleosidase: 142546276.
